Organism: Streptomyces murinus. Proteins placed by automatic annotation (unreviewed entries).

Sub-pathway: 2-amino-4-hydroxy-6-hydroxymethyl-7,8-dihydropteridine diphosphate from 7,8-dihydroneopterin triphosphate
Step 3 of 4: dihydroneopterin aldolase (EC 4.1.2.25). Genes: HDA42_004245 (A0A7W3NR02)
  7,8-dihydroneopterin = 6-hydroxymethyl-7,8-dihydropterin + glycolaldehyde [RHEA:10540]
Step 4 of 4: 2-amino-4-hydroxy-6-hydroxymethyldihydropteridine diphosphokinase (EC 2.7.6.3). Genes: HDA42_004244 (A0A7W3RMH5)
  6-hydroxymethyl-7,8-dihydropterin + ATP = (7,8-dihydropterin-6-yl)methyl diphosphate + AMP + H(+) [RHEA:11412]

Sub-pathway: 7,8-dihydrofolate from 2-amino-4-hydroxy-6-hydroxymethyl-7,8-dihydropteridine diphosphate and 4-aminobenzoate
Step 1 of 2: dihydropteroate synthase (EC 2.5.1.15). Genes: HDA42_001310 (A0A7W3NKB7), HDA42_004247 (A0A7W3NQY9)
  (7,8-dihydropterin-6-yl)methyl diphosphate + 4-aminobenzoate = 7,8-dihydropteroate + diphosphate [RHEA:19949]

Pathway: tetrahydrofolate biosynthesis (cofactor biosynthesis) in Streptomyces murinus.
